Pathway: Aminobenzoate degradation - Thermus antranikianii
KEGG pathway tant00627
Organism: Thermus antranikianii (Prokaryotes > Bacteria > Deinococcota > Thermus)
Derived from the reference map by orthology, which does not show that the pathway is active here.
Class: Metabolism > Xenobiotics biodegradation and metabolism

Reactions:
  Benzoyl phosphate => Benzoate. Benzoyl phosphate + H2O <=> Benzoate + Orthophosphate (R01421, EC 3.6.1.7). Catalysed by acylphosphatase: KNN15_08935.
  Phenol => 4-Hydroxybenzoate. 4-Hydroxybenzoate <=> Phenol + CO2 (R01238, EC 4.1.1.61). Catalysed by flavin prenyltransferase: KNN15_05055.
